Organism: Quercus lobata
Source: MapMan bin assignment (PLAZA 5.0)

Genes assigned to this bin (2):
- LOC115993160 (anoctamin-like protein At1g73020)
- LOC115992654 (anoctamin-like protein At1g73020)

MapMan bin: Solute transport > channels > calcium-dependent anion channel (Ca-ClC)
Identifier: 24.3.14
Parent bin: Solute transport > channels
